Ergosterol biosynthesis in Coniophora puteana RWD-64-598 SS2

Class: Steroid metabolism. Proteins placed by automatic annotation (unreviewed entries).

Other members. Genes: CONPUDRAFT_128069 (A0A5M3MII9)
